Urate degradation in Streptomyces caatingaensis

Class: Purine metabolism. Proteins placed by automatic annotation (unreviewed entries).

Sub-pathway: (S)-allantoin from urate
Step 1 of 3: factor independent urate hydroxylase (EC 1.7.3.3). Genes: AC230_01785 (A0A0K9XJ82)
  urate + O2 + H2O = 5-hydroxyisourate + H2O2 [RHEA:21368]
